Leukotriene B4 biosynthesis in Octodon degus

Class: Lipid metabolism. Proteins placed by automatic annotation (unreviewed entries).

Member: leukotriene-A4 hydrolase (EC 3.3.2.6). Genes: Lta4h (A0A6P3EUG6)
  leukotriene A4 + H2O = leukotriene B4 [RHEA:22324]
